Fatty acids biosynthesis in Pelosinus fermentans JBW45

Genome GCF_000271665.2 (Negativicutes); 13 of 15 orthologous groups present.

- AccB, Biotin carboxyl carrier protein (COG0511): JBW_RS01840 (WP_007961459.1, 157 aa)
- AccC, Biotin carboxylase (COG0439; EC 6.3.4.14): JBW_RS04035 (WP_007959299.1, 383 aa)
  N(6)-biotinyl-L-lysyl-[protein] + hydrogencarbonate + ATP = N(6)-carboxybiotinyl-L-lysyl-[protein] + ADP + phosphate + H(+)
- AccD, Acetyl-CoA carboxylase beta subunit (COG0777; EC 6.4.1.2): JBW_RS06915 (WP_007956756.1, 327 aa)
  hydrogencarbonate + acetyl-CoA + ATP = malonyl-CoA + ADP + phosphate + H(+)
- FabD, Malonyl CoA-acyl carrier protein transacylase (COG0331; EC 2.3.1.39): JBW_RS00265 (WP_007953738.1, 286 aa), JBW_RS04290 (WP_007957527.1, 788 aa), JBW_RS10545 (WP_007952968.1, 314 aa), JBW_RS21460 (WP_007957975.1, 744 aa)
  holo-[ACP] + malonyl-CoA = malonyl-[ACP] + CoA
- FabH, 3-oxoacyl-[acyl-carrier-protein] synthase III (COG0332; EC 2.3.1.41;EC 2.3.1.180): JBW_RS06430 (WP_007956931.1, 330 aa), JBW_RS10535 (WP_007952970.1, 339 aa)
  a fatty acyl-[ACP] + malonyl-[ACP] + H(+) = a 3-oxoacyl-[ACP] + holo-[ACP] + CO2; malonyl-[ACP] + acetyl-CoA + H(+) = 3-oxobutanoyl-[ACP] + CO2 + CoA
- FabG, 3-oxoacyl-[acyl-carrier-protein] reductase (COG1028; EC 1.1.1.100): JBW_RS00275 (WP_052697320.1, 2637 aa), JBW_RS00280 (WP_007960997.1, 3060 aa), JBW_RS00285 (WP_235334200.1, 2680 aa), JBW_RS01265 (WP_007961253.1, 261 aa), JBW_RS01280 (WP_007961260.1, 263 aa), JBW_RS01480 (WP_007961334.1, 3134 aa), JBW_RS01690 (WP_007961404.1, 284 aa), JBW_RS03705 (WP_007959195.1, 236 aa), JBW_RS04320 (WP_235334219.1, 2048 aa), JBW_RS05305 (WP_007955785.1, 252 aa), JBW_RS06855 (WP_007956784.1, 257 aa), JBW_RS08345 (WP_007952760.1, 261 aa), JBW_RS10550 (WP_007952967.1, 247 aa), JBW_RS16760 (WP_007959910.1, 255 aa), JBW_RS17755 (WP_007960687.1, 284 aa), JBW_RS21450 (WP_052697343.1, 2074 aa), JBW_RS23065 (WP_036680624.1, 6242 aa), JBW_RS23725 (WP_052697324.1, 3492 aa), JBW_RS24505 (WP_052697321.1, 1551 aa), JBW_RS24565 (WP_045820597.1, 5078 aa), JBW_RS25525 (WP_052697319.1, 4432 aa), JBW_RS25580 (WP_007957525.1, 4807 aa)
  a (3R)-hydroxyacyl-[ACP] + NADP(+) = a 3-oxoacyl-[ACP] + NADPH + H(+)
- FabA, 3-hydroxymyristoyl/3-hydroxydecanoyl-[acyl carrier protein] dehydratase (COG0764; EC 4.2.1.59): JBW_RS03045 (WP_007958950.1, 142 aa), JBW_RS06495 (WP_007956894.1, 136 aa)
  a (3R)-hydroxyacyl-[ACP] = a (2E)-enoyl-[ACP] + H2O
- FabB, 3-oxoacyl-[acyl-carrier-protein] synthase (COG0304; EC 2.3.1.41): JBW_RS10565 (WP_007952964.1, 413 aa), JBW_RS16040 (WP_007958278.1, 410 aa), JBW_RS21440 (WP_007960100.1, 409 aa)
  a fatty acyl-[ACP] + malonyl-[ACP] + H(+) = a 3-oxoacyl-[ACP] + holo-[ACP] + CO2
- PaaJ, Acetyl-CoA acetyltransferase (COG0183; EC 2.3.1.9): JBW_RS00375 (WP_007960948.1, 393 aa), JBW_RS02090 (WP_007958591.1, 393 aa), JBW_RS02335 (WP_007958704.1, 393 aa), JBW_RS05715 (WP_007957196.1, 393 aa), JBW_RS06510 (WP_007956891.1, 384 aa)
  2 acetyl-CoA = acetoacetyl-CoA + CoA
- FadB, 3-hydroxyacyl-CoA dehydrogenase (COG1250; EC 1.1.1.35): JBW_RS05735 (WP_036681167.1, 286 aa)
  a (3S)-3-hydroxyacyl-CoA + NAD(+) = a 3-oxoacyl-CoA + NADH + H(+)
- CaiD, Enoyl-CoA hydratase/carnithine racemase (COG1024; EC 4.2.1.17;EC 4.2.1.149): JBW_RS01460 (WP_007961328.1, 259 aa), JBW_RS05740 (WP_007957186.1, 261 aa), JBW_RS05820 (WP_007957159.1, 262 aa), JBW_RS06175 (WP_007957038.1, 262 aa), JBW_RS19935 (WP_007959492.1, 280 aa), JBW_RS21430 (WP_007960102.1, 254 aa)
  (1) a 4-saturated-(3S)-3-hydroxyacyl-CoA = a (3E)-enoyl-CoA + H2O. (2) a (3S)-3-hydroxyacyl-CoA = a (2E)-enoyl-CoA + H2O; (R)-carnitinyl-CoA = crotonobetainyl-CoA + H2O
- CaiA, Acyl-CoA dehydrogenase (COG1960; EC 1.3.99.-): JBW_RS05720 (WP_007957191.1, 379 aa), JBW_RS05805 (WP_007931159.1, 379 aa), JBW_RS16175 (WP_007958340.1, 379 aa), JBW_RS16180 (WP_235333835.1, 389 aa)
- AcpP, Acyl carrier protein (COG0236): JBW_RS00275 (WP_052697320.1, 2637 aa), JBW_RS00285 (WP_235334200.1, 2680 aa), JBW_RS00290 (WP_007960993.1, 1194 aa), JBW_RS01480 (WP_007961334.1, 3134 aa), JBW_RS04320 (WP_235334219.1, 2048 aa), JBW_RS06160 (WP_007957042.1, 87 aa), JBW_RS08365 (WP_007952768.1, 2393 aa), JBW_RS10555 (WP_007952966.1, 78 aa), JBW_RS17850 (WP_007960653.1, 744 aa), JBW_RS20335 (WP_052697341.1, 3724 aa), JBW_RS21445 (WP_007960099.1, 82 aa), JBW_RS21450 (WP_052697343.1, 2074 aa), JBW_RS23055 (WP_007954887.1, 3358 aa), JBW_RS23065 (WP_036680624.1, 6242 aa), JBW_RS23725 (WP_052697324.1, 3492 aa), JBW_RS23865 (WP_007957973.1, 2510 aa), JBW_RS24565 (WP_045820597.1, 5078 aa), JBW_RS25580 (WP_007957525.1, 4807 aa), JBW_RS25890 (WP_268747901.1, 271 aa)
Not found in this genome: AccA (COG0825), FabI (COG0623)
